One subsystem of EMBL GEMs Tenacibaculum mesophilum DSM 13764, a genome-scale metabolic model of Tenacibaculum mesophilum DSM 13764: 9 reactions and 5 genes.
The model file names no subsystems; reactions are grouped by the subsystem or pathway that their identifiers have in BiGG, VMH, KEGG or MetaCyc, so a group may be only a fragment of its pathway.

reaction | equation | compartment | EC | gene rule | PMID
Murein D,D-carboxypeptidase (murein5p3p) (periplasm) | H2O + Two linked disacharide pentapeptide and tripeptide murein units (uncrosslinked, middle of chain) -> D-Alanine + Two linked disacharide tetrapeptide and tripeptide murein units (uncrosslinked, middle of chain) | periplasm | 3.4.16.4 | - | -
Murein polymerizing transglycosylase | 2 Undecaprenyl-diphospho-N-acetylmuramoyl-(N-acetylglucosamine)-L-ala-D-glu-meso-2,6-diaminopimeloyl-D-ala-D-ala [cytosol] -> 2 H+ [cytosol] + 2 Undecaprenyl diphosphate [cytosol] + Two linked disacharide pentapeptide murein units (uncrosslinked, middle of chain) [periplasm] | several | - | F9Y86_RS07235 [WP_073182416_1] or F9Y86_RS06785 [WP_073182474_1] or pbpC [WP_073183533_1] or WP_073184263.1 | -
Murein crosslinking transpeptidase 1A:(A2pm->D-ala) (periplasm) | Two linked disacharide pentapeptide murein units (uncrosslinked, middle of chain) -> D-Alanine + Two disacharide linked murein units, pentapeptide crosslinked tetrapeptide (A2pm->D-ala) (middle of chain) | periplasm | - | F9Y86_RS07235 [WP_073182416_1] or F9Y86_RS06785 [WP_073182474_1] or mrdA [WP_073184324_1] | -
Murein D,D-carboxypeptidase (murein5px4p) (periplasm) | H2O + Two disacharide linked murein units, pentapeptide crosslinked tetrapeptide (A2pm->D-ala) (middle of chain) -> D-Alanine + Two disacharide linked murein units, tetrapeptide corsslinked tetrapeptide (A2pm->D-ala) (middle of chain) | periplasm | 3.4.16.4 | - | -
Murein crosslinking transpeptidase 1B:(A2pm->A2pm) (periplasm) | Two linked disacharide pentapeptide murein units (uncrosslinked, middle of chain) -> D-Alanyl-D-alanine + Two disacharide linked murein units, pentapeptide corsslinked tripeptide (A2pm->A2pm) (middle of chain) | periplasm | - | F9Y86_RS07235 [WP_073182416_1] or F9Y86_RS06785 [WP_073182474_1] or mrdA [WP_073184324_1] | -
Murein L,D-carboxypeptidase (murein5px3p) (periplasm) | H2O + Two disacharide linked murein units, pentapeptide corsslinked tripeptide (A2pm->A2pm) (middle of chain) -> D-Alanyl-D-alanine + Two disacharide linked murein units, tripeptide crosslinked tripeptide (A2pm->A2pm) (middle of chain) | periplasm | 3.4.17.13 | - | -
Murein polymerizing transglycosylase 2 (three linked units) | Undecaprenyl-diphospho-N-acetylmuramoyl-(N-acetylglucosamine)-L-ala-D-glu-meso-2,6-diaminopimeloyl-D-ala-D-ala [cytosol] + Two linked disacharide pentapeptide murein units (uncrosslinked, middle of chain) [periplasm] -> H+ [cytosol] + Undecaprenyl diphosphate [cytosol] + Three linked disacharide pentapeptide murein units (uncrosslinked, middle of chain) [periplasm] | several | - | F9Y86_RS07235 [WP_073182416_1] or F9Y86_RS06785 [WP_073182474_1] or pbpC [WP_073183533_1] | -
Murein crosslinking transpeptidase 1A:(A2pm->D-ala) (periplasm) | Three linked disacharide pentapeptide murein units (uncrosslinked, middle of chain) -> 2 D-Alanine + Three disacharide linked murein units (pentapeptide crosslinked tetrapeptide (A2pm->D-ala) tetrapeptide corsslinked tetrapeptide (A2pm->D-ala)) (middle of chain) | periplasm | - | F9Y86_RS07235 [WP_073182416_1] or F9Y86_RS06785 [WP_073182474_1] or mrdA [WP_073184324_1] | -
Murein D,D-carboxypeptidase (murein5px4px4p) (periplasm) | H2O + Three disacharide linked murein units (pentapeptide crosslinked tetrapeptide (A2pm->D-ala) tetrapeptide corsslinked tetrapeptide (A2pm->D-ala)) (middle of chain) -> D-Alanine + Three disacharide linked murein units (tetrapeptide crosslinked tetrapeptide (A2pm->D-ala) & tetrapeptide corsslinked tetrapeptide (A2pm->D-ala)) (middle of chain) | periplasm | 3.4.16.4 | - | -

Genes: F9Y86_RS07235, F9Y86_RS06785, mrdA, pbpC, WP_073184263.1

Subsystem: Murein Biosynthesis